Organism: Paraburkholderia lacunae. Proteins placed by automatic annotation (unreviewed entries).

Sub-pathway: acetoacetate from (S)-3-hydroxy-3-methylglutaryl-CoA
Step 1 of 1: hydroxymethylglutaryl-CoA lyase (EC 4.1.3.4). Genes: DLM46_03795 (A0A370NEW2)
  (3S)-3-hydroxy-3-methylglutaryl-CoA = acetoacetate + acetyl-CoA [RHEA:24404]

Pathway: (S)-3-hydroxy-3-methylglutaryl-CoA degradation (metabolic intermediate metabolism) in Paraburkholderia lacunae.
